Chorismate biosynthesis in Anaeromicropila herbilytica

Class: Metabolic intermediate biosynthesis. Proteins placed by automatic annotation (unreviewed entries).

Sub-pathway: chorismate from D-erythrose 4-phosphate and phosphoenolpyruvate
Step 1 of 7: 3-deoxy-7-phosphoheptulonate synthase (EC 2.5.1.54). Genes: bsdtb5_27000 (A0A7R7ELY8)
  D-erythrose 4-phosphate + phosphoenolpyruvate + H2O = 7-phospho-2-dehydro-3-deoxy-D-arabino-heptonate + phosphate [RHEA:14717]
Step 2 of 7: 3-dehydroquinate synthase (EC 4.2.3.4). Genes: aroB (bsdtb5_24880, A0A7R7IEK3)
  7-phospho-2-dehydro-3-deoxy-D-arabino-heptonate = 3-dehydroquinate + phosphate [RHEA:21968]
Step 3 of 7: 3-dehydroquinate dehydratase (EC 4.2.1.10). Genes: aroD (bsdtb5_16820, A0A7R7EKE4)
  3-dehydroquinate = 3-dehydroshikimate + H2O [RHEA:21096]
Step 5 of 7: shikimate kinase (EC 2.7.1.71). Genes: aroK-2 (bsdtb5_00510, A0A7R7EHF8), aroK (bsdtb5_16830, A0A7R7EKE7)
  shikimate + ATP = 3-phosphoshikimate + ADP + H(+) [RHEA:13121]
Step 6 of 7: 3-phosphoshikimate 1-carboxyvinyltransferase (EC 2.5.1.19). Genes: aroA (bsdtb5_16640, A0A7R7EKC3)
  3-phosphoshikimate + phosphoenolpyruvate = 5-O-(1-carboxyvinyl)-3-phosphoshikimate + phosphate [RHEA:21256]
Step 7 of 7: chorismate synthase (EC 4.2.3.5). Genes: aroC (bsdtb5_32770, A0A7R7EP00)
  5-O-(1-carboxyvinyl)-3-phosphoshikimate = chorismate + phosphate [RHEA:21020]
